Steroid degradation - Neptunomonas japonica
KEGG pathway njp00984
Organism: Neptunomonas japonica (Prokaryotes > Bacteria > other Gammaproteobacteria > Neptunomonas)
The steps and any description are KEGG's general ones. This genome's genes are matched to them by orthology.
Only part of this genome's gene assignments is listed here.
Class: Metabolism > Xenobiotics biodegradation and metabolism

Reactions
  3-[(3aS,4S,5R,7aS)-5-Hydroxy-7a-methyl-1-oxooctahydro-1H-inden-4-yl]-3-oxopropanoyl-CoA => Acetyl-CoA + (3aS,4S,5R,7aS)-5-Hydroxy-7a-methyl-1-oxooctahydro-1H-indene-4-carboxyl-CoA. 3-[(3aS,4S,5R,7aS)-5-Hydroxy-7a-methyl-1-oxooctahydro-1H-inden-4-yl]-3-oxopropanoyl-CoA + CoA <=> (3aS,4S,5R,7aS)-5-Hydroxy-7a-methyl-1-oxooctahydro-1H-indene-4-carboxyl-CoA + Acetyl-CoA (R13479, EC 2.3.1.16). Catalysed by acetyl-CoA acyltransferase: NEJAP_3183.
  9-Carboxy-6-methyl-3,7-dioxononanoyl-CoA => Acetyl-CoA + 7-Carboxy-4-methyl-5-oxoheptanoyl-CoA. 9-Carboxy-6-methyl-3,7-dioxononanoyl-CoA + CoA <=> 7-Carboxy-4-methyl-5-oxoheptanoyl-CoA + Acetyl-CoA (R13483, EC 2.3.1.16). Catalysed by acetyl-CoA acyltransferase: NEJAP_3183.
  (25R)-3-Oxocholest-4-en-26-oyl-CoA <=> (25S)-3-Oxocholest-4-en-26-oyl-CoA (R13462, EC 5.1.99.4). Catalysed by alpha-methylacyl-CoA racemase: NEJAP_1783, NEJAP_2532.
  2-Hydroxy-cis-hex-2,4-dienoate => 4-Hydroxy-2-oxohexanoic acid. 2-Hydroxy-cis-hex-2,4-dienoate + H2O <=> 4-Hydroxy-2-oxohexanoic acid (R05864, EC 4.2.1.132). Catalysed by 2-oxopent-4-enoate/cis-2-oxohex-4-enoate hydratase: mhpD (NEJAP_0671).
  4-Hydroxy-2-oxohexanoic acid => Pyruvate + Propanal. Propanal + Pyruvate <=> 4-Hydroxy-2-oxohexanoic acid (R05298, EC 4.1.3.43). Catalysed by 4-hydroxy-2-oxovalerate/4-hydroxy-2-oxohexanoate aldolase: mhpE (NEJAP_0673).
  Propanal <=> Propanoyl-CoA. Propanal + NAD+ + CoA <=> Propanoyl-CoA + NADH + H+ (R09097, EC 1.2.1.87). Catalysed by acetaldehyde/propanal dehydrogenase: mhpF (NEJAP_0672).
  3,24-Dioxocholest-4-en-26-oyl-CoA => Propanoyl-CoA + 3-Oxochol-4-en-24-oyl-CoA. 3,24-Dioxocholest-4-en-26-oyl-CoA + CoA <=> 3-Oxochol-4-en-24-oyl-CoA + Propanoyl-CoA (R13467, EC 2.3.1.16). Catalysed by acetyl-CoA acyltransferase: NEJAP_3183.
  3,22-Dioxochol-4-en-24-oyl-CoA => Acetyl-CoA + 3-Oxopregnene-20-carboxyl-CoA. 3,22-Dioxochol-4-en-24-oyl-CoA + CoA <=> 3-Oxopregnene-20-carboxyl-CoA + Acetyl-CoA (R13471, EC 2.3.1.16). Catalysed by acetyl-CoA acyltransferase: NEJAP_3183.
